L-phenylalanine degradation in Ferrovibrio terrae

Class: Amino-acid degradation. Proteins placed by automatic annotation (unreviewed entries).

Sub-pathway: acetoacetate and fumarate from L-phenylalanine
Step 1 of 6: phenylalanine 4-monooxygenase (EC 1.14.16.1). Genes: FNB15_05810 (A0A516GZQ7)
  (6R)-L-erythro-5,6,7,8-tetrahydrobiopterin + L-phenylalanine + O2 = (4aS,6R)-4a-hydroxy-L-erythro-5,6,7,8-tetrahydrobiopterin + L-tyrosine [RHEA:20273]
